Cell Envelope Biosynthesis in Shewanella loihica PV 4
Subsystem of EMBL GEMs Shewanella loihica PV 4, a genome-scale metabolic model of Shewanella loihica PV 4. It holds 113 reactions and 50 genes.
The model file names no subsystems; reactions are grouped by the subsystem or pathway that their identifiers have in BiGG, VMH, KEGG or MetaCyc, so a group may be only a fragment of its pathway.

1. 3-oxoacyl-[acyl-carrier-protein] reductase (n-C4:0), EC 1.1.1.100
   Acetoacetyl-ACP + H+ + NADPH ⇌ (3R)-3-Hydroxyacyl-[acyl-carrier protein] + NADP+  (cytosol)
   Genes: WP_011865123.1 or WP_011865402.1

2. 3-hydroxyacyl-[acyl-carrier-protein] dehydratase (n-C4:0), EC 4.2.1.58
   (3R)-3-Hydroxyacyl-[acyl-carrier protein] → But-2-enoyl-[acyl-carrier protein] + H2O  (cytosol)
   Genes: WP_011865615.1 or WP_011866421.1

3. Enoyl-[acyl-carrier-protein] reductase (NADH) (n-C4:0), EC 2.3.1.-
   But-2-enoyl-[acyl-carrier protein] + H+ + NADH → Butyryl-ACP (n-C4:0ACP) + NAD+  (cytosol)
   Genes: WP_011865676.1

4. 3-oxoacyl-[acyl-carrier-protein] synthase (n-C6:0), EC 2.3.1.86
   Butyryl-ACP (n-C4:0ACP) + H+ + Malonyl-[acyl-carrier protein] → 3-Oxohexanoyl-[acyl-carrier protein] + Acyl carrier protein + CO2  (cytosol)
   Genes: WP_011865134.1 or WP_011865404.1 or WP_011866163.1 or WP_011866207.1 or WP_011867318.1 or WP_011867321.1

5. 3-oxoacyl-[acyl-carrier-protein] reductase (n-C6:0), EC 2.3.1.86
   3-Oxohexanoyl-[acyl-carrier protein] + H+ + NADPH ⇌ (R)-3-Hydroxyhexanoyl-[acyl-carrier protein] + NADP+  (cytosol)
   Genes: WP_011865123.1 or WP_011865402.1

6. 3-hydroxyacyl-[acyl-carrier-protein] dehydratase (n-C6:0), EC 4.2.1.59
   (R)-3-Hydroxyhexanoyl-[acyl-carrier protein] → H2O + Trans-Hex-2-enoyl-[acyl-carrier protein]  (cytosol)
   Genes: WP_011865615.1 or WP_011866421.1

7. Enoyl-[acyl-carrier-protein] reductase (NADH) (n-C6:0), EC 2.3.1.-
   H+ + NADH + Trans-Hex-2-enoyl-[acyl-carrier protein] → Hexanoyl-ACP (n-C6:0ACP) + NAD+  (cytosol)
   Genes: WP_011865676.1

8. 3-oxoacyl-[acyl-carrier-protein] synthase (n-C8:0), EC 2.3.1.86
   H+ + Hexanoyl-ACP (n-C6:0ACP) + Malonyl-[acyl-carrier protein] → 3-Oxooctanoyl-[acyl-carrier protein] + Acyl carrier protein + CO2  (cytosol)
   Genes: WP_011865134.1 or WP_011865404.1 or WP_011866163.1 or WP_011866207.1 or WP_011867318.1 or WP_011867321.1

9. 3-oxoacyl-[acyl-carrier-protein] reductase (n-C8:0), EC 2.3.1.86
   3-Oxooctanoyl-[acyl-carrier protein] + H+ + NADPH ⇌ (R)-3-Hydroxyoctanoyl-[acyl-carrier protein] + NADP+  (cytosol)
   Genes: WP_011865123.1 or WP_011865402.1

10. 3-hydroxyacyl-[acyl-carrier-protein] dehydratase (n-C8:0), EC 4.2.1.59
   (R)-3-Hydroxyoctanoyl-[acyl-carrier protein] → H2O + Trans-Oct-2-enoyl-[acyl-carrier protein]  (cytosol)
   Genes: WP_011865615.1 or WP_011866421.1

11. Enoyl-[acyl-carrier-protein] reductase (NADH) (n-C8:0), EC 2.3.1.-
   H+ + NADH + Trans-Oct-2-enoyl-[acyl-carrier protein] → NAD+ + Octanoyl-ACP (n-C8:0ACP)  (cytosol)
   Genes: WP_011865676.1

12. 3-oxoacyl-[acyl-carrier-protein] synthase (n-C10:0), EC 2.3.1.86
   H+ + Malonyl-[acyl-carrier protein] + Octanoyl-ACP (n-C8:0ACP) → 3-Oxodecanoyl-[acyl-carrier protein] + Acyl carrier protein + CO2  (cytosol)
   Genes: WP_011865134.1 or WP_011865404.1 or WP_011866163.1 or WP_011866207.1 or WP_011867318.1 or WP_011867321.1

13. 3-oxoacyl-[acyl-carrier-protein] reductase (n-C10:0), EC 2.3.1.86
   3-Oxodecanoyl-[acyl-carrier protein] + H+ + NADPH ⇌ (R)-3-Hydroxydecanoyl-[acyl-carrier protein] + NADP+  (cytosol)
   Genes: WP_011865123.1 or WP_011865402.1

14. 3-hydroxyacyl-[acyl-carrier-protein] dehydratase (n-C10:0), EC 4.2.1.59
   (R)-3-Hydroxydecanoyl-[acyl-carrier protein] → H2O + Trans-Dec-2-enoyl-[acyl-carrier protein]  (cytosol)
   Genes: WP_011865615.1 or WP_011866421.1

15. Enoyl-[acyl-carrier-protein] reductase (NADH) (n-C10:0), EC 2.3.1.-
   H+ + NADH + Trans-Dec-2-enoyl-[acyl-carrier protein] → Decanoyl-ACP (n-C10:0ACP) + NAD+  (cytosol)
   Genes: WP_011865676.1

16. 3-oxoacyl-[acyl-carrier-protein] synthase (n-C12:0), EC 2.3.1.86
   Decanoyl-ACP (n-C10:0ACP) + H+ + Malonyl-[acyl-carrier protein] → 3-Oxododecanoyl-[acyl-carrier protein] + Acyl carrier protein + CO2  (cytosol)
   Genes: WP_011865134.1 or WP_011865404.1 or WP_011866163.1 or WP_011866207.1 or WP_011867318.1 or WP_011867321.1

17. 3-oxoacyl-[acyl-carrier-protein] reductase (n-C12:0), EC 2.3.1.86
   3-Oxododecanoyl-[acyl-carrier protein] + H+ + NADPH ⇌ (R)-3-Hydroxydodecanoyl-[acyl-carrier protein] + NADP+  (cytosol)
   Genes: WP_011865123.1 or WP_011865402.1

18. 3-hydroxyacyl-[acyl-carrier-protein] dehydratase (n-C12:0), EC 4.2.1.59
   (R)-3-Hydroxydodecanoyl-[acyl-carrier protein] → H2O + Trans-Dodec-2-enoyl-[acyl-carrier protein]  (cytosol)
   Genes: WP_011865615.1 or WP_011866421.1

19. Enoyl-[acyl-carrier-protein] reductase (NADH) (n-C12:0), EC 2.3.1.-
   H+ + NADH + Trans-Dodec-2-enoyl-[acyl-carrier protein] → Dodecanoyl-ACP (n-C12:0ACP) + NAD+  (cytosol)
   Genes: WP_011865676.1

20. 3-oxoacyl-[acyl-carrier-protein] synthase (n-C14:0), EC 2.3.1.86
   Dodecanoyl-ACP (n-C12:0ACP) + H+ + Malonyl-[acyl-carrier protein] → 3-Oxotetradecanoyl-[acyl-carrier protein] + Acyl carrier protein + CO2  (cytosol)
   Genes: WP_011865134.1 or WP_011865404.1 or WP_011866163.1 or WP_011866207.1 or WP_011867318.1 or WP_011867321.1

21. 3-oxoacyl-[acyl-carrier-protein] reductase (n-C14:0), EC 2.3.1.86
   3-Oxotetradecanoyl-[acyl-carrier protein] + H+ + NADPH ⇌ (R)-3-Hydroxytetradecanoyl-[acyl-carrier protein] + NADP+  (cytosol)
   Genes: WP_011865123.1 or WP_011865402.1

22. 3-hydroxyacyl-[acyl-carrier-protein] dehydratase (n-C14:0), EC 4.2.1.59
   (R)-3-Hydroxytetradecanoyl-[acyl-carrier protein] → H2O + Trans-Tetradec-2-enoyl-[acyl-carrier protein]  (cytosol)
   Genes: WP_011865615.1 or WP_011866421.1

23. Enoyl-[acyl-carrier-protein] reductase (NADH) (n-C14:0), EC 2.3.1.-
   H+ + NADH + Trans-Tetradec-2-enoyl-[acyl-carrier protein] → Myristoyl-ACP (n-C14:0ACP) + NAD+  (cytosol)
   Genes: WP_011865676.1

24. 3-oxoacyl-[acyl-carrier-protein] synthase (n-C16:0), EC 2.3.1.86
   H+ + Malonyl-[acyl-carrier protein] + Myristoyl-ACP (n-C14:0ACP) → 3-Oxohexadecanoyl-[acyl-carrier protein] + Acyl carrier protein + CO2  (cytosol)
   Genes: WP_011865134.1 or WP_011865404.1 or WP_011866163.1 or WP_011866207.1 or WP_011867318.1 or WP_011867321.1

25. 3-oxoacyl-[acyl-carrier-protein] reductase (n-C16:0), EC 2.3.1.86
   3-Oxohexadecanoyl-[acyl-carrier protein] + H+ + NADPH ⇌ R-3-hydroxypalmitoyl-[acyl-carrier protein] + NADP+  (cytosol)
   Genes: WP_011865123.1 or WP_011865402.1

26. 3-hydroxyacyl-[acyl-carrier-protein] dehydratase (n-C16:0), EC 4.2.1.59
   R-3-hydroxypalmitoyl-[acyl-carrier protein] → H2O + Trans-Hexadec-2-enoyl-[acyl-carrier protein]  (cytosol)
   Genes: WP_011865615.1 or WP_011866421.1

27. Enoyl-[acyl-carrier-protein] reductase (NADH) (n-C16:0), EC 1.3.1.9
   H+ + NADH + Trans-Hexadec-2-enoyl-[acyl-carrier protein] → NAD+ + Palmitoyl-ACP (n-C16:0ACP)  (cytosol)
   Genes: WP_011865676.1

28. 3-oxoacyl-[acyl-carrier-protein] synthase (n-C18:0), EC 2.3.1.41
   H+ + Malonyl-[acyl-carrier protein] + Palmitoyl-ACP (n-C16:0ACP) → 3-Oxooctadecanoyl-[acyl-carrier protein] + Acyl carrier protein + CO2  (cytosol)
   Genes: WP_011865134.1 or WP_011865404.1 or WP_011866163.1 or WP_011866207.1 or WP_011867318.1 or WP_011867321.1

29. 3-oxoacyl-[acyl-carrier-protein] reductase (n-C18:0), EC 1.1.1.100
   3-Oxooctadecanoyl-[acyl-carrier protein] + H+ + NADPH ⇌ (R)-3-Hydroxyoctadecanoyl-[acyl-carrier protein] + NADP+  (cytosol)
   Genes: WP_011865123.1 or WP_011865402.1

30. 3-hydroxyacyl-[acyl-carrier-protein] dehydratase (n-C18:0), EC 4.2.1.61
   (R)-3-Hydroxyoctadecanoyl-[acyl-carrier protein] → H2O + Trans-octadec-2-enoyl-[acyl-carrier protein]  (cytosol)
   Genes: WP_011865615.1 or WP_011866421.1

31. Enoyl-[acyl-carrier-protein] reductase (NADH) (n-C18:0), EC 1.3.1.9
   H+ + NADH + Trans-octadec-2-enoyl-[acyl-carrier protein] → NAD+ + Octadecanoyl-ACP (n-C18:0ACP)  (cytosol)
   Genes: WP_011865676.1

32. Acyl-[acyl-carrier-protein] synthetase (n-C14:0), EC 6.2.1.20
   Acyl carrier protein + ATP + Tetradecanoate (n-C14:0) → AMP + Myristoyl-ACP (n-C14:0ACP) + Diphosphate  (cytosol)
   Genes: WP_011863942.1

33. Fatty-acyl-ACP hydrolase, EC 3.1.2.14
   H2O + Myristoyl-ACP (n-C14:0ACP) → Acyl carrier protein + H+ + Tetradecanoate (n-C14:0)  (cytosol)
   Genes: WP_011866136.1

34. Acyl-[acyl-carrier-protein] synthetase  (n-C14:1), EC 6.2.1.20
   Acyl carrier protein + ATP + Tetradecenoate (n-C14:1) → AMP + Diphosphate + Cis-tetradec-7-enoyl-[acyl-carrier protein] (n-C14:1)  (cytosol)
   Genes: WP_011863942.1

35. 3-oxoacyl-[acyl-carrier-protein] synthase (n-C16:1), EC 2.3.1.41
   H+ + Malonyl-[acyl-carrier protein] + Cis-tetradec-7-enoyl-[acyl-carrier protein] (n-C14:1) → 3-oxo-cis-palm-9-eoyl-[acyl-carrier protein] + Acyl carrier protein + CO2  (cytosol)
   Genes: WP_011865134.1 or WP_011866163.1 or WP_011866207.1 or WP_011867318.1 or WP_011867321.1

36. 3-oxoacyl-[acyl-carrier-protein] reductase (n-C16:1), EC 1.1.1.100
   3-oxo-cis-palm-9-eoyl-[acyl-carrier protein] + H+ + NADPH → (R)-3-hydroxy-cis-palm-9-eoyl-[acyl-carrier protein] + NADP+  (cytosol)
   Genes: WP_011865123.1 or WP_011865402.1

37. 3-hydroxyacyl-[acyl-carrier-protein] dehydratase (n-C16:1), EC 4.2.1.61
   (R)-3-hydroxy-cis-palm-9-eoyl-[acyl-carrier protein] → H2O + Trans-3-cis-9-palmitoleoyl-[acyl-carrier protein]  (cytosol)
   Genes: WP_011865615.1 or WP_011866421.1

38. Enoyl-[acyl-carrier-protein] reductase (NADH) (n-C16:1), EC 1.3.1.9
   H+ + NADH + Trans-3-cis-9-palmitoleoyl-[acyl-carrier protein] → Cis-hexadec-9-enoyl-[acyl-carrier protein] (n-C16:1) + NAD+  (cytosol)
   Genes: WP_011865676.1

39. 3-oxoacyl-[acyl-carrier-protein] synthase (n-C18:1), EC 2.3.1.179
   H+ + Cis-hexadec-9-enoyl-[acyl-carrier protein] (n-C16:1) + Malonyl-[acyl-carrier protein] → 3-oxo-cis-vacc-11-enoyl-[acyl-carrier protein] + Acyl carrier protein + CO2  (cytosol)
   Genes: WP_011865134.1 or WP_011865404.1 or WP_011866163.1 or WP_011866207.1 or WP_011867318.1 or WP_011867321.1

40. 3-oxoacyl-[acyl-carrier-protein] reductase (n-C18:1), EC 1.1.1.100
   3-oxo-cis-vacc-11-enoyl-[acyl-carrier protein] + H+ + NADPH → (R)-3-hydroxy-cis-vacc-11-enoyl-[acyl-carrier protein] + NADP+  (cytosol)
   Genes: WP_011865123.1 or WP_011865402.1

41. 3-hydroxyacyl-[acyl-carrier-protein] dehydratase (n-C18:1), EC 4.2.1.61
   (R)-3-hydroxy-cis-vacc-11-enoyl-[acyl-carrier protein] → H2O + Trans-3-cis-11-vacceoyl-[acyl-carrier protein]  (cytosol)
   Genes: WP_011865615.1 or WP_011866421.1

42. Enoyl-[acyl-carrier-protein] reductase (NADH) (n-C18:1), EC 1.3.1.9
   H+ + NADH + Trans-3-cis-11-vacceoyl-[acyl-carrier protein] → NAD+ + Cis-octadec-11-enoyl-[acyl-carrier protein] (n-C18:1)  (cytosol)
   Genes: WP_011865676.1

43. Acyl-[acyl-carrier-protein] synthetase  (n-C16:0), EC 6.2.1.20
   Acyl carrier protein + ATP + Hexadecanoate (n-C16:0) → AMP + Palmitoyl-ACP (n-C16:0ACP) + Diphosphate  (cytosol)
   Genes: WP_011863942.1

44. Fatty-acyl-ACP hydrolase, EC 3.1.2.14
   H2O + Palmitoyl-ACP (n-C16:0ACP) → Acyl carrier protein + H+ + Hexadecanoate (n-C16:0)  (cytosol)
   Genes: WP_011866136.1

45. Acyl-[acyl-carrier-protein] synthetase  (n-C16:1)
   Acyl carrier protein + ATP + Hexadecenoate (n-C16:1) → AMP + Cis-hexadec-9-enoyl-[acyl-carrier protein] (n-C16:1) + Diphosphate  (cytosol)
   Genes: WP_011863942.1

46. Fatty-acyl-ACP hydrolase, EC 3.1.2.14
   H2O + Cis-hexadec-9-enoyl-[acyl-carrier protein] (n-C16:1) → Acyl carrier protein + H+ + Hexadecenoate (n-C16:1)  (cytosol)
   Genes: WP_011866136.1

47. Acyl-[acyl-carrier-protein] synthetase  (n-C18:1)
   Acyl carrier protein + ATP + Octadecenoate (n-C18:1) → AMP + Cis-octadec-11-enoyl-[acyl-carrier protein] (n-C18:1) + Diphosphate  (cytosol)
   Genes: WP_011863942.1

48. Acyl-[acyl-carrier-protein] synthetase  (n-C18:0), EC 6.2.1.20
   Acyl carrier protein + ATP + Octadecanoate (n-C18:0) → AMP + Octadecanoyl-ACP (n-C18:0ACP) + Diphosphate  (cytosol)
   Genes: WP_011863942.1

49. Acyl-[acyl-carrier-protein] synthetase  (n-C12:0), EC 6.2.1.
   Acyl carrier protein + ATP + Dodecanoate (n-C12:0) → AMP + Dodecanoyl-ACP (n-C12:0ACP) + Diphosphate  (cytosol)
   Genes: WP_011863942.1

50. Fatty-acyl-ACP hydrolase, EC 3.1.2.21
   Dodecanoyl-ACP (n-C12:0ACP) + H2O → Acyl carrier protein + Dodecanoate (n-C12:0) + H+  (cytosol)
   Genes: WP_011866136.1

51. Acyl-[acyl-carrier-protein] synthetase  (n-C10:0), EC 6.2.1.20
   Acyl carrier protein + ATP + Decanoate (n-C10:0) → AMP + Decanoyl-ACP (n-C10:0ACP) + Diphosphate  (cytosol)
   Genes: WP_011863942.1

52. Fatty-acyl-ACP hydrolase, EC 3.1.2.21
   Decanoyl-ACP (n-C10:0ACP) + H2O → Acyl carrier protein + Decanoate (n-C10:0) + H+  (cytosol)
   Genes: WP_011866136.1

53. Acyl-[acyl-carrier-protein] synthetase  (n-C8:0), EC 6.2.1.
   Acyl carrier protein + ATP + Octanoate (n-C8:0) → AMP + Octanoyl-ACP (n-C8:0ACP) + Diphosphate  (cytosol)
   Genes: WP_011863942.1

54. Fatty-acyl-ACP hydrolase, EC 3.1.2.21
   H2O + Octanoyl-ACP (n-C8:0ACP) → Acyl carrier protein + H+ + Octanoate (n-C8:0)  (cytosol)
   Genes: WP_011866136.1

55. Fatty-acyl-ACP hydrolase, EC 3.1.2.14
   H2O + Cis-tetradec-7-enoyl-[acyl-carrier protein] (n-C14:1) → Acyl carrier protein + H+ + Tetradecenoate (n-C14:1)  (cytosol)
   Genes: WP_011866136.1

56. Trans-2-decenoyl-ACP isomerase
   Trans-Dec-2-enoyl-[acyl-carrier protein] ⇌ Cis-dec-3-enoyl-[acyl-carrier protein] (n-C10:1)  (cytosol)
   Genes: WP_011865615.1

57. 3-oxoacyl-[acyl-carrier-protein] synthase (n-C12:1), EC 2.3.1.41
   Cis-dec-3-enoyl-[acyl-carrier protein] (n-C10:1) + H+ + Malonyl-[acyl-carrier protein] → 3-oxo-cis-dodec-5-enoyl-[acyl-carrier protein] + Acyl carrier protein + CO2  (cytosol)
   Genes: WP_011865134.1 or WP_011866163.1 or WP_011866207.1 or WP_011867318.1 or WP_011867321.1

58. 3-oxoacyl-[acyl-carrier-protein] reductase (n-C12:1), EC 1.1.1.100
   3-oxo-cis-dodec-5-enoyl-[acyl-carrier protein] + H+ + NADPH → (R)-3-hydroxy-cis-dodec-5-enoyl-[acyl-carrier protein] + NADP+  (cytosol)
   Genes: WP_011865123.1 or WP_011865402.1

59. 3-hydroxyacyl-[acyl-carrier-protein] dehydratase (n-C12:1), EC 4.2.1.61
   (R)-3-hydroxy-cis-dodec-5-enoyl-[acyl-carrier protein] → H2O + Trans-3-cis-5-dodecenoyl-[acyl-carrier protein]  (cytosol)
   Genes: WP_011865615.1 or WP_011866421.1

60. Enoyl-[acyl-carrier-protein] reductase (NADH) (n-C12:1), EC 1.3.1.9
   H+ + NADH + Trans-3-cis-5-dodecenoyl-[acyl-carrier protein] → Cis-dodec-5-enoyl-[acyl-carrier protein] (n-C12:1) + NAD+  (cytosol)
   Genes: WP_011865676.1

61. 3-oxoacyl-[acyl-carrier-protein] synthase (n-C14:1), EC 2.3.1.41
   Cis-dodec-5-enoyl-[acyl-carrier protein] (n-C12:1) + H+ + Malonyl-[acyl-carrier protein] → 3-oxo-cis-myristol-7-eoyl-[acyl-carrier protein] + Acyl carrier protein + CO2  (cytosol)
   Genes: WP_011865134.1 or WP_011866163.1 or WP_011866207.1 or WP_011867318.1 or WP_011867321.1

62. 3-oxoacyl-[acyl-carrier-protein] reductase (n-C14:1), EC 1.1.1.100
   3-oxo-cis-myristol-7-eoyl-[acyl-carrier protein] + H+ + NADPH → (R)-3-hydroxy-cis-myristol-7-eoyl-[acyl-carrier protein] + NADP+  (cytosol)
   Genes: WP_011865123.1 or WP_011865402.1

63. 3-hydroxyacyl-[acyl-carrier-protein] dehydratase (n-C14:1), EC 4.2.1.61
   (R)-3-hydroxy-cis-myristol-7-eoyl-[acyl-carrier protein] → H2O + Trans-3-cis-7-myristoleoyl-[acyl-carrier protein]  (cytosol)
   Genes: WP_011865615.1 or WP_011866421.1

64. Enoyl-[acyl-carrier-protein] reductase (NADH) (n-C14:1), EC 1.3.1.9
   H+ + NADH + Trans-3-cis-7-myristoleoyl-[acyl-carrier protein] → NAD+ + Cis-tetradec-7-enoyl-[acyl-carrier protein] (n-C14:1)  (cytosol)
   Genes: WP_011865676.1

65. D-alanine-D-alanine ligase (reversible), EC 6.3.2.4
   2 D-Alanine + ATP ⇌ ADP + D-Alanyl-D-alanine + H+ + Phosphate  (cytosol)
   Genes: WP_011865931.1

66. UDP-N-acetylmuramoyl-L-alanyl-D-glutamyl-meso-2,6-diaminopimeloyl-D-alanyl-D-alanine synthetase, EC 6.3.2.10
   D-Alanyl-D-alanine + ATP + UDP-N-acetylmuramoyl-L-alanyl-D-gamma-glutamyl-meso-2,6-diaminopimelate → ADP + H+ + Phosphate + UDP-N-acetylmuramoyl-L-alanyl-D-glutamyl-meso-2,6-diaminopimeloyl-D-alanyl-D-alanine  (cytosol)
   Genes: WP_011867253.1

67. Phospho-N-acetylmuramoyl-pentapeptide-transferase (meso-2,6-diaminopimelate), EC 2.7.8.13
   Undecaprenyl phosphate + UDP-N-acetylmuramoyl-L-alanyl-D-glutamyl-meso-2,6-diaminopimeloyl-D-alanyl-D-alanine → Undecaprenyl-diphospho-N-acetylmuramoyl-L-alanyl-D-glutamyl-meso-2,6-diaminopimeloyl-D-alanyl-D-alanine + UMP  (cytosol)
   Genes: WP_011867252.1

68. UDP-N-acetylglucosamine-N-acetylmuramyl-(pentapeptide)pyrophosphoryl-undecaprenol N-acetylglucosamine transferase, EC 2.4.1.227
   UDP-N-acetyl-D-glucosamine + Undecaprenyl-diphospho-N-acetylmuramoyl-L-alanyl-D-glutamyl-meso-2,6-diaminopimeloyl-D-alanyl-D-alanine → H+ + Undecaprenyl-diphospho-N-acetylmuramoyl-(N-acetylglucosamine)-L-ala-D-glu-meso-2,6-diaminopimeloyl-D-ala-D-ala + UDP  (cytosol)
   Genes: WP_011867249.1

69. Ethanolamine ammonia-lyase, EC 4.3.1.7
   Ethanolamine → Acetaldehyde + Ammonium  (cytosol)

70. Fatty-acid-CoA ligase (decanoate transport via vectoral Co-A coupling)
   ATP [cytosol] + CoA [cytosol] + Decanoate (n-C10:0) [periplasm] + H+ [periplasm] → AMP [cytosol] + Decanoyl-CoA (n-C10:0CoA) [cytosol] + H+ [cytosol] + Diphosphate [cytosol]
   Genes: WP_011865514.1 or WP_011865986.1 or WP_011866390.1 or WP_011866880.1

71. Fatty-acid-CoA thioesterase (decanoate), EC 3.1.2.2
   Decanoyl-CoA (n-C10:0CoA) + H2O → CoA + Decanoate (n-C10:0) + H+  (cytosol)
   Genes: WP_011866353.1

72. Fatty-acid-CoA ligase (dodecanoate transport via vectoral Co-A coupling)
   ATP [cytosol] + CoA [cytosol] + Dodecanoate (n-C12:0) [periplasm] + H+ [periplasm] → AMP [cytosol] + Dodecanoyl-CoA (n-C12:0CoA) [cytosol] + H+ [cytosol] + Diphosphate [cytosol]
   Genes: WP_011865514.1 or WP_011865986.1 or WP_011866390.1 or WP_011866880.1

73. Fatty-acid-CoA thioesterase (dodecanoate), EC 3.1.2.2
   Dodecanoyl-CoA (n-C12:0CoA) + H2O → CoA + Dodecanoate (n-C12:0) + H+  (cytosol)
   Genes: WP_011866353.1

74. Fatty-acid-CoA ligase (tetradecanoate transport via vectoral Co-A coupling)
   ATP [cytosol] + CoA [cytosol] + H+ [periplasm] + Tetradecanoate (n-C14:0) [periplasm] → AMP [cytosol] + H+ [cytosol] + Diphosphate [cytosol] + Tetradecanoyl-CoA (n-C14:0CoA) [cytosol]
   Genes: WP_011865514.1 or WP_011865986.1 or WP_011866390.1 or WP_011866880.1

75. Fatty-acid-CoA thioesterase (tetradecanoate), EC 3.1.2.2
   H2O + Tetradecanoyl-CoA (n-C14:0CoA) → CoA + H+ + Tetradecanoate (n-C14:0)  (cytosol)
   Genes: WP_011866353.1 or WP_041406598.1

76. Fatty-acid-CoA ligase (tetradecenoate transport via vectoral Co-A coupling)
   ATP [cytosol] + CoA [cytosol] + H+ [periplasm] + Tetradecenoate (n-C14:1) [periplasm] → AMP [cytosol] + H+ [cytosol] + Diphosphate [cytosol] + Tetradecenoyl-CoA (n-C14:1CoA) [cytosol]
   Genes: WP_011865514.1 or WP_011865986.1 or WP_011866390.1

77. Fatty-acid-CoA thioesterase (tetradecenoate)
   H2O + Tetradecenoyl-CoA (n-C14:1CoA) → CoA + H+ + Tetradecenoate (n-C14:1)  (cytosol)
   Genes: WP_011866353.1

78. Fatty-acid-CoA ligase (hexadecanoate transport via vectoral Co-A coupling)
   ATP [cytosol] + CoA [cytosol] + H+ [periplasm] + Hexadecanoate (n-C16:0) [periplasm] → AMP [cytosol] + H+ [cytosol] + Palmitoyl-CoA (n-C16:0CoA) [cytosol] + Diphosphate [cytosol]
   Genes: WP_011865514.1 or WP_011865986.1 or WP_011866390.1 or WP_011866880.1

79. Fatty-acid-CoA thioesterase (hexadecanoate), EC 3.1.2.22
   H2O + Palmitoyl-CoA (n-C16:0CoA) → CoA + H+ + Hexadecanoate (n-C16:0)  (cytosol)
   Genes: WP_011866353.1 or WP_041406598.1

80. Fatty-acid-CoA ligase (hexadecenoate transport via vectoral Co-A coupling)
   ATP [cytosol] + CoA [cytosol] + H+ [periplasm] + Hexadecenoate (n-C16:1) [periplasm] → AMP [cytosol] + H+ [cytosol] + Hexadecenoyl-CoA (n-C16:1CoA) [cytosol] + Diphosphate [cytosol]
   Genes: WP_011865514.1 or WP_011865986.1 or WP_011866390.1

81. Fatty-acid-CoA thioesterase (hexadecenoate)
   H2O + Hexadecenoyl-CoA (n-C16:1CoA) → CoA + H+ + Hexadecenoate (n-C16:1)  (cytosol)
   Genes: WP_011866353.1 or WP_041406598.1

82. Fatty-acid-CoA ligase (octadecanoate transport via vectoral Co-A coupling)
   ATP [cytosol] + CoA [cytosol] + H+ [periplasm] + Octadecanoate (n-C18:0) [periplasm] → AMP [cytosol] + H+ [cytosol] + Diphosphate [cytosol] + Stearoyl-CoA (n-C18:0CoA) [cytosol]
   Genes: WP_011865514.1 or WP_011865986.1 or WP_011866390.1

83. Fatty-acid-CoA thioesterase (octadecanoate), EC 3.1.2.2
   H2O + Stearoyl-CoA (n-C18:0CoA) → CoA + H+ + Octadecanoate (n-C18:0)  (cytosol)
   Genes: WP_011866353.1

84. Fatty-acid-CoA ligase (octadecenoate transport via vectoral Co-A coupling)
   ATP [cytosol] + CoA [cytosol] + H+ [periplasm] + Octadecenoate (n-C18:1) [periplasm] → AMP [cytosol] + H+ [cytosol] + Octadecenoyl-CoA (n-C18:1CoA) [cytosol] + Diphosphate [cytosol]
   Genes: WP_011865514.1 or WP_011865986.1 or WP_011866390.1

85. Fatty-acid-CoA thioesterase (octadecenoate)
   H2O + Octadecenoyl-CoA (n-C18:1CoA) → CoA + H+ + Octadecenoate (n-C18:1)  (cytosol)
   Genes: WP_011866353.1

86. Fatty-acid-CoA ligase (hexanoate transport via vectoral Co-A coupling)
   ATP [cytosol] + CoA [cytosol] + H+ [periplasm] + Hexanoate (n-C6:0) [periplasm] → AMP [cytosol] + H+ [cytosol] + Hexanoyl-CoA (n-C6:0CoA) [cytosol] + Diphosphate [cytosol]
   Genes: WP_011865514.1 or WP_011865986.1 or WP_011866390.1 or WP_011866880.1

87. Fatty-acid-CoA thioesterase (hexanoate)
   H2O + Hexanoyl-CoA (n-C6:0CoA) → CoA + H+ + Hexanoate (n-C6:0)  (cytosol)
   Genes: WP_011866353.1

88. Fatty-acid-CoA ligase (octanoate transport via vectoral Co-A coupling)
   ATP [cytosol] + CoA [cytosol] + H+ [periplasm] + Octanoate (n-C8:0) [periplasm] → AMP [cytosol] + H+ [cytosol] + Octanoyl-CoA (n-C8:0CoA) [cytosol] + Diphosphate [cytosol]
   Genes: WP_011865514.1 or WP_011865986.1 or WP_011866390.1 or WP_011866880.1

89. Fatty-acid-CoA thioesterase (octanoate)
   H2O + Octanoyl-CoA (n-C8:0CoA) → CoA + H+ + Octanoate (n-C8:0)  (cytosol)
   Genes: WP_011866353.1

90. Glucosamine-1-phosphate N-acetyltransferase, EC 2.3.1.157
   Acetyl-CoA + D-Glucosamine 1-phosphate → N-Acetyl-D-glucosamine 1-phosphate + CoA + H+  (cytosol)
   Genes: WP_011867633.1

91. UDP-N-acetylglucosamine diphosphorylase, EC 2.7.7.23
   N-Acetyl-D-glucosamine 1-phosphate + H+ + UTP → Diphosphate + UDP-N-acetyl-D-glucosamine  (cytosol)
   Genes: WP_011867633.1

92. UDP-N-acetylglucosamine 1-carboxyvinyltransferase, EC 2.5.1.7
   Phosphoenolpyruvate + UDP-N-acetyl-D-glucosamine → Phosphate + UDP-N-acetyl-3-O-(1-carboxyvinyl)-D-glucosamine  (cytosol)
   Genes: WP_011867094.1

93. UDP-N-acetylenolpyruvoylglucosamine reductase, EC 1.3.1.98
   H+ + NADPH + UDP-N-acetyl-3-O-(1-carboxyvinyl)-D-glucosamine → NADP+ + UDP-N-acetylmuramate  (cytosol)
   Genes: WP_011863950.1

94. UDP-N-acetylmuramoyl-L-alanine synthetase, EC 6.3.2.8
   L-Alanine + ATP + UDP-N-acetylmuramate → ADP + H+ + Phosphate + UDP-N-acetylmuramoyl-L-alanine  (cytosol)
   Genes: WP_011867248.1

95. UDP-N-acetylmuramoyl-L-alanyl-D-glutamate synthetase, EC 6.3.2.9
   ATP + D-Glutamate + UDP-N-acetylmuramoyl-L-alanine → ADP + H+ + Phosphate + UDP-N-acetylmuramoyl-L-alanyl-D-glutamate  (cytosol)
   Genes: WP_011867251.1

96. UDP-N-acetylmuramoyl-L-alanyl-D-glutamyl-meso-2,6-diaminopimelate synthetase, EC 6.3.2.13
   Meso-2,6-Diaminoheptanedioate + ATP + UDP-N-acetylmuramoyl-L-alanyl-D-glutamate → ADP + H+ + Phosphate + UDP-N-acetylmuramoyl-L-alanyl-D-gamma-glutamyl-meso-2,6-diaminopimelate  (cytosol)
   Genes: WP_041406759.1

97. Glucose-1-phosphate thymidylyltransferase, EC 2.7.7.24
   DTTP + D-Glucose 1-phosphate + H+ → DTDPglucose + Diphosphate  (cytosol)
   Genes: WP_011865203.1

98. DTDPglucose 4,6-dehydratase, EC 4.2.1.46
   DTDPglucose → DTDP-4-dehydro-6-deoxy-D-glucose + H2O  (cytosol)
   Genes: WP_011865119.1 or WP_011865202.1 or WP_011867498.1 or WP_041406711.1

99. DTDP-4-dehydrorhamnose 3,5-epimerase, EC 5.1.3.13
   DTDP-4-dehydro-6-deoxy-D-glucose → DTDP-4-dehydro-6-deoxy-L-mannose  (cytosol)
   Genes: WP_011865205.1 or WP_011867497.1

100. DTDP-4-dehydrorhamnose reductase, EC 1.1.1.133
   DTDP-4-dehydro-6-deoxy-L-mannose + H+ + NADPH → DTDP-L-rhamnose + NADP+  (cytosol)
   Genes: WP_011865204.1 or WP_011867140.1 or WP_011867499.1

101. UTP-glucose-1-phosphate uridylyltransferase (irreversible), EC 2.7.7.9
   D-Glucose 1-phosphate + H+ + UTP → Diphosphate + UDPglucose  (cytosol)
   Genes: WP_041407059.1

102. Glutamine-fructose-6-phosphate transaminase, EC 2.6.1.16
   D-Fructose 6-phosphate + L-Glutamine → D-Glucosamine 6-phosphate + L-Glutamate  (cytosol)
   Genes: WP_011867630.1

103. Phosphoglucosamine mutase, EC 5.4.2.10
   D-Glucosamine 1-phosphate ⇌ D-Glucosamine 6-phosphate  (cytosol)
   Genes: WP_011865720.1 or WP_011866629.1

104. Glutamate racemase, EC 5.1.1.3
   D-Glutamate ⇌ L-Glutamate  (cytosol)
   Genes: WP_011863948.1

105. Myo-inositol 1-phosphatase, EC 3.1.3.25
   H2O + 1D-myo-Inositol 1-phosphate → Myo-Inositol + Phosphate  (cytosol)
   Genes: WP_011866118.1

106. Phospholipase A (phosphatidylglycerol)
   H2O + 0.02 Phosphatidylglycerol (Ecoli) → H+ + 0.36 Hexadecanoate (n-C16:0) + 0.07 Hexadecenoate (n-C16:1) + 0.5 Octadecenoate (n-C18:1) + 0.02 Tetradecanoate (n-C14:0) + 0.05 Tetradecenoate (n-C14:1) + 0.02 Acyl-glycerophosphoglycerol (E.coli)  (cytosol)

107. Lysophospholipase L (acyl-glycerophosphoglycerol)
   H2O + 0.02 Acyl-glycerophosphoglycerol (E.coli) → Glycerophosphoglycerol + H+ + 0.36 Hexadecanoate (n-C16:0) + 0.07 Hexadecenoate (n-C16:1) + 0.5 Octadecenoate (n-C18:1) + 0.02 Tetradecanoate (n-C14:0) + 0.05 Tetradecenoate (n-C14:1)  (cytosol)
   Genes: WP_011867517.1

108. Phosphlipase A (phosphatidylethanolamine)
   H2O + 0.02 Phosphatidylethanolamine (ecoli) → H+ + 0.36 Hexadecanoate (n-C16:0) + 0.07 Hexadecenoate (n-C16:1) + 0.5 Octadecenoate (n-C18:1) + 0.02 Tetradecanoate (n-C14:0) + 0.05 Tetradecenoate (n-C14:1) + 0.02 Acyl-glycerophosphoethanolamine (E.coli)  (cytosol)

109. Lysophospholipase L (acyl-glycerophosphoethanolamine)
   H2O + 0.02 Acyl-glycerophosphoethanolamine (E.coli) → Sn-Glycero-3-phosphoethanolamine + H+ + 0.36 Hexadecanoate (n-C16:0) + 0.07 Hexadecenoate (n-C16:1) + 0.5 Octadecenoate (n-C18:1) + 0.02 Tetradecanoate (n-C14:0) + 0.05 Tetradecenoate (n-C14:1)  (cytosol)
   Genes: WP_011867517.1

110. Undecaprenyl-diphosphatase
   H2O + Undecaprenyl diphosphate → H+ + Phosphate + Undecaprenyl phosphate  (cytosol)
   Genes: WP_011864108.1 or WP_011864808.1 or WP_083764335.1

111. Undecaprenyl-diphosphatase (periplasm)
   H2O + Undecaprenyl diphosphate → H+ + Phosphate + Undecaprenyl phosphate  (extracellular space)
   Genes: WP_011864808.1

112. GDP-mannose phyrophosphatase, EC 3.6.1.21
   GDP-D-mannose + H2O → GMP + 2 H+ + D-Mannose 1-phosphate  (cytosol)

113. Mannose-1-phosphate guanylyltransferase (GDP), EC 2.7.7.22
   GDP + H+ + D-Mannose 1-phosphate → GDP-D-mannose + Phosphate  (cytosol)
   Genes: WP_011864690.1